Glycerophospholipid metabolism in Pelagimonas varians

Class: Membrane lipid metabolism. Proteins placed by automatic annotation (unreviewed entries).

Member: glycerol-3-phosphate dehydrogenase [NAD(P)(+)] (EC 1.1.1.94); glycerol-3-phosphate dehydrogenase (NAD(+)) (EC 1.1.1.8). Genes: gpsA (PEV8663_01675, A0A238KA83)
  sn-glycerol 3-phosphate + NAD(+) = dihydroxyacetone phosphate + NADH + H(+) [RHEA:11092]
  sn-glycerol 3-phosphate + NADP(+) = dihydroxyacetone phosphate + NADPH + H(+) [RHEA:11096]
